DTTP biosynthesis in Chitinophaga terrae (ex Kim and Jung 2007)

Class: Pyrimidine metabolism. Proteins placed by automatic annotation (unreviewed entries).

Member: thymidylate synthase (EC 2.1.1.45). Genes: thyA (SAMN05660909_04821, A0A1H4FZP2)
  dUMP + (6R)-5,10-methylene-5,6,7,8-tetrahydrofolate = 7,8-dihydrofolate + dTMP [RHEA:12104]
